Pathway: Galactose metabolism - Pseudoalteromonas maricaloris DSM 15914
KEGG pathway pmaz00052
Organism: Pseudoalteromonas maricaloris DSM 15914 (Prokaryotes > Bacteria > other Gammaproteobacteria > Pseudoalteromonas)
Derived from the reference map by orthology, which does not show that the pathway is active here.
Class: Metabolism > Carbohydrate metabolism

Reactions:
UDP-alpha-D-galactose <=> UDP-glucose. UDP-glucose <=> UDP-alpha-D-galactose (R00291, EC 5.1.3.2). Catalysed by UDP-glucose 4-epimerase: galE (R5H13_02375).
D-Tagatose 6-phosphate <=> D-Tagatose 1,6-bisphosphate. D-Tagatose 6-phosphate + ATP <=> D-Tagatose 1,6-bisphosphate + ADP (R03236, EC 2.7.1.11). Catalysed by 6-phosphofructokinase 1: R5H13_14930.
D-Tagatose 1,6-bisphosphate <=> Glycerone phosphate + D-Glyceraldehyde 3-phosphate (R01069, EC 4.1.2.40). Catalysed by D-tagatose-1,6-bisphosphate aldolase subunit GatZ/KbaZ: R5H13_18235.
D-Tagatose 6-phosphate <=> D-Tagatose 1,6-bisphosphate. CTP + D-Tagatose 6-phosphate <=> CDP + D-Tagatose 1,6-bisphosphate (R03237, EC 2.7.1.11). Catalysed by 6-phosphofructokinase 1: R5H13_14930.
D-Tagatose 6-phosphate <=> D-Tagatose 1,6-bisphosphate. UTP + D-Tagatose 6-phosphate <=> UDP + D-Tagatose 1,6-bisphosphate (R03238, EC 2.7.1.11). Catalysed by 6-phosphofructokinase 1: R5H13_14930.
D-Tagatose 6-phosphate <=> D-Tagatose 1,6-bisphosphate. ITP + D-Tagatose 6-phosphate <=> IDP + D-Tagatose 1,6-bisphosphate (R03239, EC 2.7.1.11). Catalysed by 6-phosphofructokinase 1: R5H13_14930.
alpha-D-Glucose <=> alpha-D-Glucose 6-phosphate. ATP + alpha-D-Glucose <=> ADP + alpha-D-Glucose 6-phosphate (R01786, EC 2.7.1.2). Catalysed by glucokinase: glk (R5H13_07700); glucokinase: R5H13_18875.
Sucrose => D-Glucose + D-Fructose. Sucrose + H2O <=> D-Fructose + D-Glucose (R00801, EC 3.2.1.20). Catalysed by alpha-glucosidase: R5H13_00670, R5H13_07665.
D-Glucose 1-phosphate <=> UDP-glucose. UTP + D-Glucose 1-phosphate <=> Diphosphate + UDP-glucose (R00289, EC 2.7.7.9). Catalysed by UTP--glucose-1-phosphate uridylyltransferase: galU (R5H13_02870), galU (R5H13_06220).
D-Glucose 1-phosphate <=> alpha-D-Glucose 6-phosphate (R00959, EC 5.4.2.2). Catalysed by phosphoglucomutase: pgm (R5H13_09810).
N-Acetyl-D-galactosamine 6-phosphate => D-Galactosamine 6-phosphate. N-Acetyl-D-galactosamine 6-phosphate + H2O <=> D-Galactosamine 6-phosphate + Acetate (R05168, EC 3.5.1.-). Catalysed by N-acetylgalactosamine-6-phosphate deacetylase: nagA (R5H13_18220).
D-Galactosamine 6-phosphate => D-Tagatose 6-phosphate. D-Galactosamine 6-phosphate + H2O <=> D-Tagatose 6-phosphate + Ammonia (R08365, EC 3.5.99.-). Catalysed by D-galactosamine 6-phosphate deaminase/isomerase: R5H13_18230.
